Mannose type O-glycan biosynthesis - Fusarium keratoplasticum
KEGG pathway fkr00515
Organism: Fusarium keratoplasticum (Eukaryotes > Fungi > Ascomycetes > Sordariomycetes)
Derived from the reference map by orthology, which does not show that the pathway is active here.
Class: Metabolism > Glycan biosynthesis and metabolism

Reactions:
* Dolichyl phosphate D-mannose + [Protein]-L-serine => (Man)1 (Ser/Thr)1. Dolichyl phosphate D-mannose + [Protein]-L-serine <=> Dolichyl phosphate + G13027 (R07620, EC 2.4.1.109). Catalysed by dolichyl-phosphate-mannose-protein mannosyltransferase: NCS57_00027900, NCS57_00088400, NCS57_00446500.
